A KEGG organism pathway
Organism: Gallibacterium anatis (Prokaryotes > Bacteria > other Gammaproteobacteria > Gallibacterium)
Derived from the reference map by orthology, which does not show that the pathway is active here.

Reaction sequence 1
Step 1: 5-Phospho-alpha-D-ribose 1-diphosphate <=> 1-(5-Phospho-D-ribosyl)-ATP. 1-(5-Phospho-D-ribosyl)-ATP + Diphosphate <=> ATP + 5-Phospho-alpha-D-ribose 1-diphosphate (R01071, EC 2.4.2.17). Catalysed by ATP phosphoribosyltransferase: UMN179_01749.
Step 2: 1-(5-Phospho-D-ribosyl)-ATP => Phosphoribosyl-AMP. 1-(5-Phospho-D-ribosyl)-ATP + H2O <=> Phosphoribosyl-AMP + Diphosphate (R04035, EC 3.6.1.31). Catalysed by phosphoribosyl-AMP cyclohydrolase / phosphoribosyl-ATP pyrophosphohydrolase: UMN179_01806.
Step 3: Phosphoribosyl-AMP => 5-(5-Phospho-D-ribosylaminoformimino)-1-(5-phosphoribosyl)-imidazole-4-carboxamide. Phosphoribosyl-AMP + H2O <=> 5-(5-Phospho-D-ribosylaminoformimino)-1-(5-phosphoribosyl)-imidazole-4-carboxamide (R04037, EC 3.5.4.19). Catalysed by phosphoribosyl-AMP cyclohydrolase / phosphoribosyl-ATP pyrophosphohydrolase: UMN179_01806.
Step 4: 5-(5-Phospho-D-ribosylaminoformimino)-1-(5-phosphoribosyl)-imidazole-4-carboxamide <=> N-(5'-Phospho-D-1'-ribulosylformimino)-5-amino-1-(5''-phospho-D-ribosyl)-4-imidazolecarboxamide (R04640, EC 5.3.1.16). Catalysed by phosphoribosylformimino-5-aminoimidazole carboxamide ribotide isomerase: UMN179_01804.
Step 5: N-(5'-Phospho-D-1'-ribulosylformimino)-5-amino-1-(5''-phospho-D-ribosyl)-4-imidazolecarboxamide => D-erythro-1-(Imidazol-4-yl)glycerol 3-phosphate. N-(5'-Phospho-D-1'-ribulosylformimino)-5-amino-1-(5''-phospho-D-ribosyl)-4-imidazolecarboxamide + L-Glutamine <=> D-erythro-1-(Imidazol-4-yl)glycerol 3-phosphate + 1-(5'-Phosphoribosyl)-5-amino-4-imidazolecarboxamide + L-Glutamate (R04558, EC 4.3.2.10). Catalysed by imidazole glycerol-phosphate synthase subunit HisF: UMN179_01805; imidazole glycerol-phosphate synthase subunit HisH: UMN179_01803.
Step 6: D-erythro-1-(Imidazol-4-yl)glycerol 3-phosphate => 3-(Imidazol-4-yl)-2-oxopropyl phosphate. D-erythro-1-(Imidazol-4-yl)glycerol 3-phosphate <=> 3-(Imidazol-4-yl)-2-oxopropyl phosphate + H2O (R03457, EC 4.2.1.19). Catalysed by imidazoleglycerol-phosphate dehydratase / histidinol-phosphatase: UMN179_01801.
Step 7: 3-(Imidazol-4-yl)-2-oxopropyl phosphate <=> L-Histidinol phosphate. L-Histidinol phosphate + 2-Oxoglutarate <=> 3-(Imidazol-4-yl)-2-oxopropyl phosphate + L-Glutamate (R03243, EC 2.6.1.9). Catalysed by histidinol-phosphate aminotransferase: UMN179_01800, UMN179_02055.
Step 8: L-Histidinol phosphate => L-Histidinol. L-Histidinol phosphate + H2O <=> L-Histidinol + Orthophosphate (R03013, EC 3.1.3.15). Catalysed by imidazoleglycerol-phosphate dehydratase / histidinol-phosphatase: UMN179_01801.
Step 9: L-Histidinol => L-Histidinal. L-Histidinol + NAD+ <=> L-Histidinal + NADH + H+ (R03012, EC 1.1.1.23). Catalysed by histidinol dehydrogenase: UMN179_01748.
Step 10: L-Histidinal => L-Histidine. L-Histidinal + H2O + NAD+ <=> L-Histidine + NADH + H+ (R01163, EC 1.1.1.23). Catalysed by histidinol dehydrogenase: UMN179_01748.

Further reactions
* Imidazole-4-acetaldehyde => Imidazole-4-acetate. Imidazole-4-acetaldehyde + NAD+ + H2O <=> Imidazole-4-acetate + NADH + H+ (R04065, EC 1.2.1.3). Catalysed by aldehyde dehydrogenase (NAD+): UMN179_01656.

The pathway described above: Histidine metabolism - Gallibacterium anatis
KEGG pathway gan00340
Class: Metabolism > Amino acid metabolism

Modules complete in this genome
* Histidine biosynthesis, PRPP => histidine (M00026)
